Pathway: Thiamine metabolism - Acetoanaerobium sticklandii
KEGG pathway cst00730
Organism: Acetoanaerobium sticklandii (Prokaryotes > Bacteria > Clostridia > Acetoanaerobium)
Genes are placed on KEGG's reference pathway by orthology. The organism may not use every step.
Class: Metabolism > Metabolism of cofactors and vitamins

Thiamine salvage pathway, HMP/HET => TMP (module M00899, complete in this genome):
Step 1: 5-(2-Hydroxyethyl)-4-methylthiazole => 4-Methyl-5-(2-phosphooxyethyl)thiazole. ATP + 5-(2-Hydroxyethyl)-4-methylthiazole <=> ADP + 4-Methyl-5-(2-phosphooxyethyl)thiazole (R04448, EC 2.7.1.50). Catalysed by hydroxyethylthiazole kinase: thiM (CLOST_2009).
Step 2: New starting compound: 4-Amino-5-hydroxymethyl-2-methylpyrimidine => 4-Amino-2-methyl-5-(phosphooxymethyl)pyrimidine. ATP + 4-Amino-5-hydroxymethyl-2-methylpyrimidine <=> ADP + 4-Amino-2-methyl-5-(phosphooxymethyl)pyrimidine (R03471, EC 2.7.1.49). Catalysed by hydroxymethylpyrimidine/phosphomethylpyrimidine kinase: thiD (CLOST_2010).
Step 3: 4-Amino-2-methyl-5-(phosphooxymethyl)pyrimidine => 4-Amino-5-hydroxymethyl-2-methylpyrimidine diphosphate. ATP + 4-Amino-2-methyl-5-(phosphooxymethyl)pyrimidine <=> ADP + 4-Amino-5-hydroxymethyl-2-methylpyrimidine diphosphate (R04509, EC 2.7.4.7). Catalysed by hydroxymethylpyrimidine/phosphomethylpyrimidine kinase: thiD.
Step 4: 4-Amino-5-hydroxymethyl-2-methylpyrimidine diphosphate + 4-Methyl-5-(2-phosphooxyethyl)thiazole => Thiamin monophosphate. 4-Amino-5-hydroxymethyl-2-methylpyrimidine diphosphate + 4-Methyl-5-(2-phosphooxyethyl)thiazole <=> Diphosphate + Thiamin monophosphate (R03223, EC 2.5.1.3). Catalysed by thiamine-phosphate pyrophosphorylase: thiE (CLOST_2008).

Thiamine biosynthesis, prokaryotes, AIR (+ DXP/tyrosine) => TMP/TPP (module M00127, partly present):
Step 1: Sulfur-carrier protein => Adenylyl-[sulfur-carrier protein]. Reaction R07459. No gene is listed for this step.
Step 2: Adenylyl-[sulfur-carrier protein] => Thiocarboxy-[sulfur-carrier protein]. [Enzyme]-S-sulfanylcysteine + Adenylyl-[sulfur-carrier protein] + Reduced acceptor <=> AMP + Thiocarboxy-[sulfur-carrier protein] + [Enzyme]-cysteine + Acceptor (R07461, EC 2.8.1.4). Catalysed by tRNA uracil 4-sulfurtransferase: thiI (CLOST_1444).
Step 3: New starting compound: L-Tyrosine => Iminoglycine. L-Tyrosine + S-Adenosyl-L-methionine + Reduced acceptor <=> Iminoglycine + 4-Cresol + 5'-Deoxyadenosine + L-Methionine + Acceptor (R10246, EC 4.1.99.19). Catalysed by 2-iminoacetate synthase: hydG (CLOST_0846).
Step 4: 1-Deoxy-D-xylulose 5-phosphate + Iminoglycine + Thiocarboxy-[sulfur-carrier protein] => 2-[(2R,5Z)-2-Carboxy-4-methylthiazol-5(2H)-ylidene]ethyl phosphate. Reaction R10247. No gene is listed for this step.
Step 5: 2-[(2R,5Z)-2-Carboxy-4-methylthiazol-5(2H)-ylidene]ethyl phosphate => 2-(2-Carboxy-4-methylthiazol-5-yl)ethyl phosphate. Reaction R09977. No gene is listed for this step.
Step 6: New starting compound: Aminoimidazole ribotide => 4-Amino-2-methyl-5-(phosphooxymethyl)pyrimidine. Aminoimidazole ribotide + S-Adenosyl-L-methionine <=> 4-Amino-2-methyl-5-(phosphooxymethyl)pyrimidine + 5'-Deoxyadenosine + L-Methionine + Formate + CO (R03472, EC 4.1.99.17). Catalysed by phosphomethylpyrimidine synthase: thiC (CLOST_2007).
Step 7: 4-Amino-2-methyl-5-(phosphooxymethyl)pyrimidine => 4-Amino-5-hydroxymethyl-2-methylpyrimidine diphosphate. Reaction R04509 (thiD), as in step 3 of module M00899.
Step 8: 4-Amino-5-hydroxymethyl-2-methylpyrimidine diphosphate + 2-(2-Carboxy-4-methylthiazol-5-yl)ethyl phosphate => Thiamin monophosphate. 4-Amino-5-hydroxymethyl-2-methylpyrimidine diphosphate + 2-(2-Carboxy-4-methylthiazol-5-yl)ethyl phosphate <=> Thiamin monophosphate + Diphosphate + CO2 (R10712, EC 2.5.1.3). Catalysed by thiamine-phosphate pyrophosphorylase: thiE.
Step 9: Thiamin monophosphate => Thiamin diphosphate. Reaction R00617. No gene is listed for this step.

Further reactions:
* Thiamin monophosphate => Thiamine. Thiamin monophosphate + H2O <=> Thiamine + Orthophosphate (R02135, EC 3.1.3.1, 3.1.3.100). Catalysed by alkaline phosphatase: CLOST_0047; ribosome biogenesis GTPase / thiamine phosphate phosphatase: engC (CLOST_1848).
* Thiamine => Thiamin diphosphate. ATP + Thiamine <=> AMP + Thiamin diphosphate (R00619, EC 2.7.6.2). Catalysed by thiamine pyrophosphokinase: thiN (CLOST_1846).
* Thiamin diphosphate => Thiamin monophosphate. Thiamin diphosphate + H2O <=> Thiamin monophosphate + Orthophosphate (R00615, EC 3.6.1.-). Catalysed by ribosome biogenesis GTPase / thiamine phosphate phosphatase: engC.
* Thiamin diphosphate => Thiamin triphosphate. Thiamin diphosphate + ADP <=> Thiamin triphosphate + AMP (R11319, EC 2.7.4.3). Catalysed by adenylate kinase: adk (CLOST_2177).
* D-Glyceraldehyde 3-phosphate + Pyruvate => 1-Deoxy-D-xylulose 5-phosphate. Pyruvate + D-Glyceraldehyde 3-phosphate <=> 1-Deoxy-D-xylulose 5-phosphate + CO2 (R05636, EC 2.2.1.7). Catalysed by 1-deoxy-D-xylulose-5-phosphate synthase: dxs (CLOST_1343).
* [Enzyme]-cysteine + L-Cysteine => [Enzyme]-S-sulfanylcysteine. [Enzyme]-cysteine + L-Cysteine <=> [Enzyme]-S-sulfanylcysteine + L-Alanine (R07460, EC 2.8.1.7). Catalysed by cysteine desulfurase: iscS (CLOST_1445), iscS (CLOST_1494).

Compounds on the reference map, across all species:
NAD+; Pyridoxal phosphate; Pyruvate; Glycine; Thiamin diphosphate; L-Tyrosine; L-Cysteine; D-Glyceraldehyde 3-phosphate; Thiamine; Thiamin monophosphate; 4-Amino-5-hydroxymethyl-2-methylpyrimidine; Thiamine acetic acid; Thiamin triphosphate; Aminoimidazole ribotide; 5-(2-Hydroxyethyl)-4-methylthiazole; 4-Methyl-5-(2-phosphooxyethyl)thiazole; 4-Amino-2-methyl-5-(phosphooxymethyl)pyrimidine; 4-Amino-5-hydroxymethyl-2-methylpyrimidine diphosphate; Thiamine aldehyde; 1-Deoxy-D-xylulose 5-phosphate; Iminoglycine; Sulfur-carrier protein; [Enzyme]-cysteine; [Enzyme]-S-sulfanylcysteine; Adenylyl-[sulfur-carrier protein]; Thiocarboxy-[sulfur-carrier protein]; N-Formyl-4-amino-5-aminomethyl-2-methylpyrimidine; 2-[(2R,5Z)-2-Carboxy-4-methylthiazol-5(2H)-ylidene]ethyl phosphate; 2-(2-Carboxy-4-methylthiazol-5-yl)ethyl phosphate; 4-Amino-5-aminomethyl-2-methylpyrimidine; ADP-5-ethyl-4-methylthiazole-2-carboxylate

Modules complete in this genome:
* Thiamine salvage pathway, HMP/HET => TMP (M00899)

Related pathways:
* Glycolysis / Gluconeogenesis; Purine metabolism; Glycine, serine and threonine metabolism; Cysteine and methionine metabolism; Phenylalanine, tyrosine and tryptophan biosynthesis; Vitamin B6 metabolism
